UMP biosynthesis via de novo pathway in Planotetraspora thailandica

Class: Pyrimidine metabolism. Proteins placed by automatic annotation (unreviewed entries).

Sub-pathway: (S)-dihydroorotate from bicarbonate
Step 1 of 3: carbamoyl-phosphate synthase (glutamine-hydrolyzing) (EC 6.3.5.5); glutaminase (EC 3.5.1.2). Genes: carA (Pth03_22660, A0A8J3V1N9)
  hydrogencarbonate + L-glutamine + 2 ATP + H2O = carbamoyl phosphate + L-glutamate + 2 ADP + phosphate + 2 H(+) [RHEA:18633]
  L-glutamine + H2O = L-glutamate + NH4(+) [RHEA:15889]
Step 1 of 3: carbamoyl-phosphate synthase (glutamine-hydrolyzing) (EC 6.3.5.5); carbamoyl-phosphate synthase (ammonia) (EC 6.3.4.16). Genes: carB (Pth03_22670, A0A8J3UXU6)
  hydrogencarbonate + L-glutamine + 2 ATP + H2O = carbamoyl phosphate + L-glutamate + 2 ADP + phosphate + 2 H(+) [RHEA:18633]
  hydrogencarbonate + NH4(+) + 2 ATP = carbamoyl phosphate + 2 ADP + phosphate + 2 H(+) [RHEA:18029]
Step 2 of 3: aspartate carbamoyltransferase (EC 2.1.3.2). Genes: pyrB (Pth03_22640, A0A8J3V0A2)
  carbamoyl phosphate + L-aspartate = N-carbamoyl-L-aspartate + phosphate + H(+) [RHEA:20013]
Step 3 of 3: dihydroorotase (EC 3.5.2.3). Genes: pyrC (Pth03_22650, A0A8J3UZL6)
  (S)-dihydroorotate + H2O = N-carbamoyl-L-aspartate + H(+) [RHEA:24296]

Sub-pathway: orotate from (S)-dihydroorotate (quinone route)
Step 1 of 1: dihydroorotate dehydrogenase (quinone) (EC 1.3.5.2). Genes: pyrD_2 (Pth03_71220, A0A8J3Y0R4)
  (S)-dihydroorotate + a quinone = orotate + a quinol [RHEA:30187]

Sub-pathway: UMP from orotate
Step 1 of 2: orotate phosphoribosyltransferase (EC 2.4.2.10). Genes: pyrE (Pth03_21680, A0A8J3XUZ6)
  orotidine 5'-phosphate + diphosphate = orotate + 5-phospho-alpha-D-ribose 1-diphosphate [RHEA:10380]
Step 2 of 2: orotidine-5'-phosphate decarboxylase (EC 4.1.1.23). Genes: pyrF (Pth03_22710, A0A8J3UYH4)
  orotidine 5'-phosphate + H(+) = UMP + CO2 [RHEA:11596]

Not placed at a step:
Other members. Genes: pyrD_1 (Pth03_22700, A0A8J3V2M9)
